Glycosylphosphatidylinositol (GPI)-anchor biosynthesis - Strigops habroptila (Kakapo)
KEGG pathway shab00563
Organism: Strigops habroptila (Kakapo) (Eukaryotes > Animals > Birds > Psittaciformes)
The steps and any description are KEGG's general ones. This genome's genes are matched to them by orthology.
Class: Metabolism > Glycan biosynthesis and metabolism

[GPI-anchor remodeling (module M00983, complete in this genome)]
1) C22970 => C22971. C22970 + H2O <=> C22971 + Hexadecanoic acid (R13398, EC 3.-.-.-). Catalysed by GPI inositol-deacylase: PGAP1 (115608075).
2) C22971 => C22963. C22971 + H2O <=> C22963 + Ethanolamine phosphate (R13399, EC 3.1.-.-). Catalysed by ethanolamine phosphate phosphodiesterase: MPPE1 (115610536).
3) C22963 => C22964. C22963 + H2O <=> C22964 + Unsaturated fatty acid (R13394, EC 3.1.1.-). Catalysed by post-GPI attachment to proteins factor 3: PGAP3 (115617682).
4) C22964 => C22965. C22964 + Stearoyl-CoA <=> C22965 + CoA (R13396, EC 2.3.1.-). Catalysed by post-GPI attachment to proteins factor 2: PGAP2 (115602231).

[GPI-anchor biosynthesis, core oligosaccharide (module M00065, partly present)]
1) 1-Phosphatidyl-D-myo-inositol => (GlcNAc)1 (Ino-P)1. UDP-N-acetyl-D-glucosamine + 1-Phosphatidyl-D-myo-inositol <=> UDP + G00143 (R05916, EC 2.4.1.198). Catalysed by phosphatidylinositol N-acetylglucosaminyltransferase subunit A: PIGA (115604315); phosphatidylinositol N-acetylglucosaminyltransferase subunit H: PIGH (115606299); phosphatidylinositol N-acetylglucosaminyltransferase subunit C: PIGC (115612059); phosphatidylinositol N-acetylglucosaminyltransferase subunit Q: PIGQ (115606645); phosphatidylinositol N-acetylglucosaminyltransferase subunit P: PIGP (115601652); dolichol phosphate-mannose biosynthesis regulatory protein: DPM2 (115617222); phosphatidylinositol N-acetylglucosaminyltransferase subunit Y: PIGY (115610782).
2) (GlcNAc)1 (Ino-P)1 => (GlcN)1 (Ino-P)1. G00143 + H2O <=> G00144 + Acetate (R05917, EC 3.5.1.89). Catalysed by N-acetylglucosaminylphosphatidylinositol deacetylase: PIGL (115601992).
3) (GlcN)1 (Ino-P)1 => (GlcN)1 (Ino(acyl)-P)1. Reaction R05918. No gene is listed for this step.
4) (GlcN)1 (Ino(acyl)-P)1 => (GlcN)1 (Ino(acyl)-P)1 (Man)1. Dolichyl phosphate D-mannose + G00145 <=> Dolichyl phosphate + G00146 (R05919, EC 2.4.1.-). Catalysed by GPI mannosyltransferase 1 subunit M: PIGM (115613667); GPI mannosyltransferase 1 subunit X: PIGX (115611138).
5) (GlcN)1 (Ino(acyl)-P)1 (Man)1 <=> (GlcN)1 (Ino(acyl)-P)1 (Man)2. G00146 + Dolichyl phosphate D-mannose <=> G13128 + Dolichyl phosphate (R12350, EC 2.4.1.-). Catalysed by GPI mannosyltransferase 2: PIGV (115616198).
6) (GlcN)1 (Ino(acyl)-P)1 (Man)2 <=> (GlcN)1 (Ino(acyl)-P)1 (Man)2 (EtN)1 (P)1. G13128 + Phosphatidylethanolamine <=> G00148 + 1,2-Diacyl-sn-glycerol (R12351, EC 2.7.-.-). Catalysed by GPI ethanolamine phosphate transferase 1: PIGN (115605814).
7) (GlcN)1 (Ino(acyl)-P)1 (Man)2 (EtN)1 (P)1 => (GlcN)1 (Ino(acyl)-P)1 (Man)3 (EtN)1 (P)1. Dolichyl phosphate D-mannose + G00148 <=> Dolichyl phosphate + G00149 (R05922, EC 2.4.1.-). Catalysed by GPI mannosyltransferase 3: PIGB (115613240).
8) (GlcN)1 (Ino(acyl)-P)1 (Man)3 (EtN)1 (P)1 => (GlcN)1 (Ino(acyl)-P)1 (Man)3 (EtN)2 (P)2. Phosphatidylethanolamine + G00149 <=> 1,2-Diacyl-sn-glycerol + G13044 (R08107, EC 2.7.-.-). Catalysed by GPI ethanolamine phosphate transferase 2/3 subunit F: PIGF (115613408); GPI ethanolamine phosphate transferase 3 subunit O: PIGO (115619739).
9) (GlcN)1 (Ino(acyl)-P)1 (Man)3 (EtN)2 (P)2 => (GlcN)1 (Ino(acyl)-P)1 (Man)3 (EtN)3 (P)3. Phosphatidylethanolamine + G13044 <=> 1,2-Diacyl-sn-glycerol + G13152 (R12702, EC 2.7.-.-). Catalysed by GPI ethanolamine phosphate transferase 2/3 subunit F: PIGF; ethanolamine phosphate transferase 2 subunit G: PIGG (115601385).

[Further reactions]
  (GlcN)1 (Ino-P)1 => 6-(alpha-D-glucosaminyl)-1D-myo-inositol. G00144 + H2O <=> 6-(alpha-D-glucosaminyl)-1D-myo-inositol + Phosphatidate (R06623, EC 3.1.4.50). Catalysed by glycosylphosphatidylinositol phospholipase D: GPLD1 (115605387).
  Dolichyl phosphate D-mannose + (GlcN)1 (Ino(acyl)-P)1 (Man)3 (EtN)1 (P)1 => (GlcN)1 (Ino(acyl)-P)1 (Man)4 (EtN)1 (P)1. Dolichyl phosphate D-mannose + G00149 <=> Dolichyl phosphate + G00140 (R07129, EC 2.4.1.-). Catalysed by GPI mannosyltransferase 4: PIGZ (115611594).
  (GlcN)1 (Ino(acyl)-P)1 (Man)4 (EtN)1 (P)1 + Phosphatidylethanolamine => (GlcN)1 (Ino(acyl)-P)1 (Man)4 (EtN)2 (P)2. Phosphatidylethanolamine + G00140 <=> 1,2-Diacyl-sn-glycerol + G00141 (R05923, EC 2.7.-.-). Catalysed by GPI ethanolamine phosphate transferase 2/3 subunit F: PIGF; GPI ethanolamine phosphate transferase 3 subunit O: PIGO.
  (GlcN)1 (Ino(acyl)-P)1 (Man)4 (EtN)2 (P)2 + Phosphatidylethanolamine => (GlcN)1 (Ino(acyl)-P)1 (Man)4 (EtN)3 (P)3. Phosphatidylethanolamine + G00141 <=> 1,2-Diacyl-sn-glycerol + G00151 (R05924, EC 2.7.-.-). Catalysed by GPI ethanolamine phosphate transferase 2/3 subunit F: PIGF; ethanolamine phosphate transferase 2 subunit G: PIGG.
  C22972 => Hexadecanoic acid + C22966. C22972 + H2O <=> C22966 + Hexadecanoic acid (R12687, EC 3.-.-.-). Catalysed by GPI inositol-deacylase: PGAP1.
  C22966 => C22967. C22966 + H2O <=> C22967 + Unsaturated fatty acid (R13395, EC 3.1.1.-). Catalysed by post-GPI attachment to proteins factor 3: PGAP3.
  (GlcN)1 (Man)3 (EtN)2 (P)2 (protein)1 (Ino-P)1 => (GalNAc)1 (GlcN)1 (Man)3 (EtN)2 (P)2 (protein)1 (Ino-P)1. UDP-N-acetyl-D-galactosamine + G13046 <=> UDP + G13350 (R13390). Catalysed by post-GPI attachment to proteins factor 4: PGAP4 (115600961).
  (GalNAc)1 (GlcN)1 (Man)3 (EtN)2 (P)2 (protein)1 (Ino-P)1 => (Gal)1 (GalNAc)1 (GlcN)1 (Man)3 (EtN)2 (P)2 (protein)1 (Ino-P)1. UDP-D-galactose + G13350 <=> UDP + G13351 (R13391, EC 2.4.1.62). Catalysed by ganglioside galactosyltransferase: B3GALT4 (115603540).

[Other genes on the map]
  GPAA1 (115608364): GPI-anchor transamidase subunit GAA1 [K05289]
  PIGK (115611324): GPI-anchor transamidase subunit K [K05290]
  PIGS (115601948): GPI-anchor transamidase subunit S [K05291]
  PIGT (115615271): GPI-anchor transamidase subunit T [K05292]
  PIGU (115615163): GPI-anchor transamidase subunit U [K05293]

[Modules complete in this genome]
  GPI-anchor remodeling (M00983)
